1-deoxy-D-xylulose 5-phosphate biosynthesis in Sinomicrobium pectinilyticum

Class: Metabolic intermediate biosynthesis. Proteins placed by automatic annotation (unreviewed entries).

Sub-pathway: 1-deoxy-D-xylulose 5-phosphate from D-glyceraldehyde 3-phosphate and pyruvate
Step 1 of 1: 1-deoxy-D-xylulose-5-phosphate synthase (EC 2.2.1.7). Genes: dxs (ED312_13940, A0A3N0E8X1)
  D-glyceraldehyde 3-phosphate + pyruvate + H(+) = 1-deoxy-D-xylulose 5-phosphate + CO2 [RHEA:12605]
